Glutathione biosynthesis in Nitratireductor basaltis

Class: Sulfur metabolism. Proteins placed by automatic annotation (unreviewed entries).

Sub-pathway: glutathione from L-cysteine and L-glutamate
Step 2 of 2: glutathione synthase (EC 6.3.2.3). Genes: gshB (EL18_02698, A0A084U661)
  gamma-L-glutamyl-L-cysteine + glycine + ATP = glutathione + ADP + phosphate + H(+) [RHEA:13557]
